Organism: Physcomitrium patens
Source: MapMan bin assignment (MapMan 3, cosmoss V1.6)

Genes assigned to this bin (28):
Pp1s302_62V6.1, Pp1s74_74V6.1, Pp1s247_14V6.1, Pp1s188_14V6.1, Pp1s4_440V6.1, Pp1s76_116V6.1, Pp1s32_85V6.2, Pp1s100_198V6.1, Pp1s353_59V6.1, Pp1s145_88V6.1, Pp1s48_116V6.1, Pp1s197_130V6.1, Pp1s9_336V6.1, Pp1s49_134V6.1, Pp1s258_22V6.1, Pp1s122_153V6.1, Pp1s20_162V6.1, Pp1s404_23V6.1, Pp1s32_85V6.1, Pp1s31_182V6.1, Pp1s53_36V6.1, Pp1s56_265V6.1, Pp1s100_198V6.2, Pp1s426_5V6.1, Pp1s104_9V6.1,
Pp1s131_91V6.1, Pp1s220_23V6.1, Pp1s66_254V6.1

MapMan bin: transport > phosphate
Identifier: 34.7
Parent bin: transport
